Coenzyme metabolism > prenylquinone biosynthesis > 4-hydroxybenzoate biosynthesis
Lotus japonicus, MapMan bin assignment (PLAZA 5.0)

Identifier: 7.8.1
Parent bin: Coenzyme metabolism > prenylquinone biosynthesis
Child terms with annotated genes: Coenzyme metabolism > prenylquinone biosynthesis > 4-hydroxybenzoate biosynthesis > p-coumarate:CoA ligase (4CL) (5)

Coenzyme metabolism > prenylquinone biosynthesis > 4-hydroxybenzoate biosynthesis > p-coumarate:CoA ligase (4CL) (5):
- Lj3g0011396
- Lj3g0025595
- Lj3g0026184
- Lj4g0008313
- LjContig00222g0020977
